Organism: Escherichia coli (strain 55989 / EAEC)
Category: Metabolite Pathway / Metabolic
Propagated by homology from SMP0000833

## Reactions among these elements
1. L-Asparagine + Water => L-Aspartic acid + Ammonium; catalyst: asparaginase

## Proteins
Glutamine--fructose-6-phosphate aminotransferase [isomerizing]; Aminotransferase

## Genes in the diagram
glmS, yjbQ, tyrB, lpxD, ansB, ansA

## Compounds and other labels in the diagram
Ammonium; L-Asparagine; L-Aspartic acid; L-Glutamic acid; L-Glutamine; Oxalacetic acid; Oxoglutaric acid; Protein; udp-3-o-(3-hydroxymyristoyl)glucosamine

## Description
Asparagine is an amino acid used in protein synthesis, specifically the biosynthesis of glycoproteins. In E.coli, L-asparagine can be synthesized from L-aspartic acid by either utilizing asparagine synthetase B with L-glutamine or ammonia. Both reactions are driven by ATP however the reaction with ammonia utilizes both asparagine synthetase B and aspartate-ammonia ligase.

Pathway: Asparagine Biosynthesis (SMP0644265, PW684610)